A KEGG organism pathway
Organism: Leucobacter muris (Prokaryotes > Bacteria > Actinomycetota > Leucobacter)
Projected from a reference pathway through KEGG orthologs, so not all of it need apply to this organism.

Reaction sequence 1
(1) 3-Phospho-D-glycerate => 3-Phosphonooxypyruvate. 3-Phospho-D-glycerate + NAD+ <=> 3-Phosphonooxypyruvate + NADH + H+ (R01513, EC 1.1.1.95). Catalysed by D-3-phosphoglycerate dehydrogenase / 2-oxoglutarate reductase: Leucomu_05115, Leucomu_14665.
(2) 3-Phosphonooxypyruvate => O-Phospho-L-serine. O-Phospho-L-serine + 2-Oxoglutarate <=> 3-Phosphonooxypyruvate + L-Glutamate (R04173, EC 2.6.1.52). Catalysed by phosphoserine aminotransferase: Leucomu_11385.
(3) O-Phospho-L-serine => L-Serine. O-Phospho-L-serine + H2O <=> L-Serine + Orthophosphate (R00582, EC 3.1.3.3). Catalysed by phosphoserine phosphatase: serB (Leucomu_08290).

Reaction sequence 2 (genes listed for only part of it)
(1) D-Ribulose 5-phosphate + Formaldehyde => D-arabino-Hex-3-ulose 6-phosphate. Reaction R05338. No gene is listed for this step.
(2) D-arabino-Hex-3-ulose 6-phosphate => D-Fructose 6-phosphate. Reaction R05339. No gene is listed for this step.
(3) D-Fructose 6-phosphate => D-Fructose 1,6-bisphosphate. ATP + D-Fructose 6-phosphate <=> ADP + D-Fructose 1,6-bisphosphate (R00756, EC 2.7.1.11). Catalysed by ATP-dependent phosphofructokinase / diphosphate-dependent phosphofructokinase: Leucomu_01840.
(4) D-Fructose 1,6-bisphosphate <=> D-Glyceraldehyde 3-phosphate. D-Fructose 1,6-bisphosphate <=> Glycerone phosphate + D-Glyceraldehyde 3-phosphate (R01068, EC 4.1.2.13). Catalysed by fructose-bisphosphate aldolase, class II: Leucomu_03285.

Further reactions
- Glycine => L-Serine. 5,10-Methylenetetrahydrofolate + Glycine + H2O <=> Tetrahydrofolate + L-Serine (R00945, EC 2.1.2.1). Catalysed by glycine hydroxymethyltransferase: Leucomu_12325.
- 2-Phospho-D-glycerate <=> Phosphoenolpyruvate. 2-Phospho-D-glycerate <=> Phosphoenolpyruvate + H2O (R00658, EC 4.2.1.11). Catalysed by enolase 1/2/3: Leucomu_04750.
- Oxaloacetate => (S)-Malate. (S)-Malate + NAD+ <=> Oxaloacetate + NADH + H+ (R00342, EC 1.1.1.37). Catalysed by malate dehydrogenase: Leucomu_05940.
- Acetate <=> Acetyl phosphate. ATP + Acetate <=> ADP + Acetyl phosphate (R00315, EC 2.7.2.1). Catalysed by acetate kinase: Leucomu_11945.
- Acetyl phosphate <=> Acetyl-CoA. Acetyl-CoA + Orthophosphate <=> CoA + Acetyl phosphate (R00230, EC 2.3.1.8). Catalysed by phosphate acetyltransferase: Leucomu_11950.
- Acetate <=> Acetyl-CoA. ATP + Acetate + CoA <=> AMP + Diphosphate + Acetyl-CoA (R00235, EC 6.2.1.1). Catalysed by acetyl-CoA synthetase: Leucomu_12845.
- (2R)-3-Sulfolactate => 3-Sulfopyruvate. (2R)-3-Sulfolactate + NAD+ <=> 3-Sulfopyruvate + NADH + H+ (R07136, EC 1.1.1.37). Catalysed by malate dehydrogenase: Leucomu_05940.
- D-Fructose 1,6-bisphosphate => D-Fructose 6-phosphate. D-Fructose 1,6-bisphosphate + H2O <=> D-Fructose 6-phosphate + Orthophosphate (R00762, EC 3.1.3.11). Catalysed by fructose-1,6-bisphosphatase II: glpX (Leucomu_03290).
- L-Serine => 5,10-Methylenetetrahydromethanopterin. L-Serine + 5,6,7,8-Tetrahydromethanopterin <=> 5,10-Methylenetetrahydromethanopterin + Glycine + H2O (R09099, EC 2.1.2.1). Catalysed by glycine hydroxymethyltransferase: Leucomu_12325.
- 2-Phospho-D-glycerate <=> 3-Phospho-D-glycerate (R01518, EC 5.4.2.11). Catalysed by 2,3-bisphosphoglycerate-dependent phosphoglycerate mutase: Leucomu_02660.
- Formate => CO2. Formate + NAD+ <=> H+ + CO2 + NADH (R00519, EC 1.17.1.9). Catalysed by formate dehydrogenase major subunit: Leucomu_03740; formate dehydrogenase iron-sulfur subunit: Leucomu_03750.
- Formaldehyde => Formate. Formaldehyde + NAD+ + H2O <=> Formate + NADH + H+ (R00604, EC 1.2.1.46). Catalysed by glutathione-independent formaldehyde dehydrogenase: fdhA (Leucomu_03710).
- S-(Hydroxymethyl)glutathione => S-Formylglutathione. S-(Hydroxymethyl)glutathione + NAD+ <=> S-Formylglutathione + NADH + H+ (R06983, EC 1.1.1.284). Catalysed by S-(hydroxymethyl)glutathione dehydrogenase / alcohol dehydrogenase: Leucomu_10605.

Compounds on the reference map, across all species
CO2; Pyruvate; Acetyl-CoA; Acetate; Oxaloacetate; Glycine; Glyoxylate; Formate; L-Serine; Formaldehyde; Phosphoenolpyruvate; L-Tyrosine; D-Fructose 6-phosphate; Tetrahydrofolate; Glycerone phosphate; D-Glyceraldehyde 3-phosphate; Methanol; 5,10-Methylenetetrahydrofolate; (S)-Malate; Hydroxypyruvate; Glycerone; 3-Phospho-D-glycerate; D-Ribulose 5-phosphate; Methylamine; Acetyl phosphate; D-Xylulose 5-phosphate; CO; D-Glycerate; 2-Oxoadipate; D-Fructose 1,6-bisphosphate; Tyramine; Dimethylamine; Trimethylamine; Sulfoacetaldehyde; 2-Phospho-D-glycerate; Methanofuran; Coenzyme F420; Formylmethanofuran; O-Phospho-L-serine; S-Formylglutathione; N-Methyl-L-glutamate; Reduced coenzyme F420; Trimethylamine N-oxide; 5,6,7,8-Tetrahydromethanopterin; 5-Formyl-5,6,7,8-tetrahydromethanopterin; Methane; 3-Phosphonooxypyruvate; Coenzyme M; 2-(Methylthio)ethanesulfonate; 5,10-Methenyltetrahydromethanopterin; L-Malyl-CoA; 5,10-Methylenetetrahydromethanopterin; 5-Methyl-5,6,7,8-tetrahydromethanopterin; Coenzyme B; 5-Amino-6-(1-D-ribitylamino)uracil; Coenzyme M 7-mercaptoheptanoylthreonine-phosphate heterodisulfide; 3-Sulfopyruvate; D-arabino-Hex-3-ulose 6-phosphate; (2R)-O-Phospho-3-sulfolactate; (2R)-3-Sulfolactate; S-(Hydroxymethyl)glutathione; (R)-(Homo)2-citrate; 2-Oxopimelate; 2-Oxosuberate; 7-Oxoheptanoic acid; 7-Mercaptoheptanoic acid; 7-Mercaptoheptanoylthreonine; (-)-threo-Iso(homo)2-citrate; (R)-(Homo)3-citrate; (-)-threo-Iso(homo)3-citrate; 5-Methyl-H4SPT; Tetrahydrosarcinapterin; Coenzyme F420-3; Coenzyme F420-1; Coenzyme F420-0; 7,8-Didemethyl-8-hydroxy-5-deazariboflavin; (2S)-Lactyl-2-diphospho-5'-guanosine; (2S)-2-Phospholactate; cis-(Homo)2-aconitate; cis-(Homo)3-aconitate; gamma-Glutamyltyramine; (5-Formylfuran-3-yl)methyl phosphate; [5-(Aminomethyl)furan-3-yl]methyl phosphate; [5-(Aminomethyl)furan-3-yl]methyl diphosphate; (4-{4-[2-(gamma-L-Glutamylamino)ethyl]phenoxymethyl}furan-2-yl)methanamine; 5-Amino-5-(4-hydroxybenzyl)-6-(D-ribitylimino)-5,6-dihydrouracil; Dehydro coenzyme F420-0; Enolpyruvoyl-2-diphospho-5'-guanosine

This pathway is Methane metabolism - Leucobacter muris.
KEGG pathway leu00680
Class: Metabolism > Energy metabolism

Methane is metabolized principally by methanotrophs and methanogens in the global carbon cycle. Methanotrophs consume methane as the only source of carbon, while methanogens produce methane as a metabolic byproduct. Methylotrophs, which are microorganisms that can obtain energy for growth by oxidizing one-carbon compounds, such as methanol and methane, are situated between methanotrophs and methanogens. Methanogens can obtain energy for growth by converting a limited number of substrates to methane under anaerobic conditions. Three types of methanogenic pathways are known: CO2 to methane, methanol to methane, and acetate to methane. Methanogens use 2-mercaptoethanesulfonate (CoM; coenzyme M) as the terminal methyl carrier in methanogenesis and have four enzymes for CoM biosynthesis. Coenzyme B-Coenzyme M heterodisulfide reductase (Hdr), requiring for the final reaction steps of methanogenic pathway, is divided into two types: cytoplasmic HdrABC in most methanogens and membrane-bound HdrED in Methanosarcina species. In methanotrophs and methyltrophs methane is oxidized to form formaldehyde, which is at the diverging point for further oxidation to CO2 for energy source and assimilation for biosynthesis. There are three pathways that convert formaldehyde to C2 or C3 compounds: serine pathway, ribulose monophosphate pathway, and xylulose monophosphate pathway. The first two pathways are found in prokaryotes and the third is found in yeast. As a special case of methylotrophs, various amines can be used as carbon sources in trimethylamine metabolism.

Modules complete in this genome
- Serine biosynthesis, glycerate-3P => serine (M00020)

Related pathways
- Glycolysis / Gluconeogenesis; Pentose phosphate pathway; Glycine, serine and threonine metabolism; Lysine biosynthesis; Glyoxylate and dicarboxylate metabolism; Other carbon fixation pathways; Riboflavin metabolism; Folate biosynthesis; Nitrogen metabolism; Sulfur metabolism
